# Sulfur relay system - Berkelbacteria bacterium GW2011_GWE1_39_12
KEGG pathway bbgw04122
Organism: Berkelbacteria bacterium GW2011_GWE1_39_12 (Prokaryotes > Bacteria > Bacteria incertae sedis > Bacteria candidate phyla)
Derived from the reference map by orthology, which does not show that the pathway is active here.
Class: Genetic Information Processing > Folding, sorting and degradation

[Genes]
UT28_C0001G0231: cysteine desulfurase NifS, cysteine desulfurase [K04487; EC 2.8.1.7]
mnmA (UT28_C0001G0227): tRNA-specific 2-thiouridylase MnmA, tRNA-specific 2-thiouridylase [K00566; EC 2.8.1.13]
